Reactions with no subsystem in unclassified Bacteroidales (metagenomic species pangenome msp_1474) (part 1 of 2)
Subsystem of Gut microbiome atlas model msp_1474, a genome-scale metabolic model of unclassified Bacteroidales (metagenomic species pangenome msp_1474). It holds 423 reactions.

1. Ferrocytochrome-c:hydrogen-peroxide oxidoreductase (rxn00014), EC 1.11.1.5
   H2O2 + 2 H+ + 2 Cytochrome c2+ → 2 H2O + 2 Cytochrome c3+  (cytosol)

2. Triphosphate phosphohydrolase (rxn00106), EC 3.6.1.25, 3.6.1.1
   Phosphate + PPi → H2O + Triphosphate  (cytosol)

3. adenylate kinase (Inorganic triphosphate) (rxn10052), EC 2.7.4.3
   AMP + H+ + Triphosphate ⇌ ADP + PPi  (cytosol)

4. Adenosine 3',5'-bisphosphate 3'(2')-phosphohydrolase (rxn00137), EC 3.1.3.7
   H2O + Adenosine 3-5-bisphosphate → Phosphate + AMP + H+  (cytosol)

5. S-Adenosyl-L-homocysteine aminohydrolase (rxn00142), EC 3.5.4.28
   NH3 + S-Inosyl-L-homocysteine → H2O + S-Adenosyl-homocysteine + H+  (cytosol)

6. S-adenosyl-L-methionine:cobalt-factor-II C20-methyltransferase (rxn04046), EC 2.1.1.151
   S-Adenosyl-L-methionine + Cobalt-precorrin 2 ⇌ S-Adenosyl-homocysteine + H+ + Cobalt-precorrin 3  (cytosol)

7. uroporphyrinogen methyltransferase (rxn09557), EC 2.1.1.107
   2 S-Adenosyl-L-methionine + UroporphyrinogenIII ⇌ 2 S-Adenosyl-homocysteine + 4 H+ + Sirohydrochlorin  (cytosol)

8. sirohydrochlorin ferrochelatase (rxn12221)
   Fe2+ + Sirohydrochlorin ⇌ 2 H+ + Siroheme  (cytosol)

9. Biomass_Bacteria
   54.613 H2O + 59.98 ATP + 0.001787 NAD + 4.5e-05 NADH + 0.000335 NADPH + 0.000112 NADP + 0.000168 CoA + 0.01128 NH3 + 0.000223 FAD + 0.000223 Pyridoxal phosphate + 0.000223 S-Adenosyl-L-methionine + 0.000279 Acetyl-CoA + 0.2557 L-Glutamate + 0.000223 Heme + 0.003008 Mn2+ + 0.5953 Glycine + 0.003008 Zn2+ + 0.4991 L-Alanine + 0.2091 GTP + 0.3334 L-Lysine + 0.2342 L-Aspartate + 0.000223 GSH + 0.00376 Sulfate + 0.2874 L-Arginine + 0.1298 CTP + 0.2557 L-Glutamine + 0.2097 L-Serine + 0.000223 TPP + 0.003008 Cu2+ + 0.1493 L-Methionine + 0.1401 UTP + 0.004512 Ca2+ + 0.05523 L-Tryptophan + 0.18 L-Phenylalanine + 0.134 L-Tyrosine + 3.1e-05 Malonyl-CoA + 9.8e-05 Succinyl-CoA + 0.08899 L-Cysteine + 0.000223 Tetrahydrofolate + 0.004512 Cl- + 0.4378 L-Leucine + 0.02481 dATP + 0.03327 Putrescine + 0.0921 L-Histidine + 0.000223 5-10-Methylenetetrahydrofolate + 0.2148 L-Proline + 0.2342 L-Asparagine + 0.003008 Co2+ + 0.4119 L-Valine + 0.2465 L-Threonine + 0.000223 10-Formyltetrahydrofolate + 0.000223 Chorismate + 0.000223 Riboflavin + 0.02561 dGTP + 0.007519 Mg + 0.006744 Spermidine + 0.2823 L-Isoleucine + 0.000223 5-Methyltetrahydrofolate + 0.02561 dCTP + 0.02481 TTP + 0.000223 Siroheme + 5.5e-05 Bactoprenyl diphosphate + 0.006767 Fe2+ + 0.006767 fe3 + 0.001345 two linked disacharide tripeptide murein units (uncrosslinked, middle of chain) + 0.000605 two disacharide linked murein units, tripeptide crosslinked tetrapeptide (A2pm->D-ala) (middle of chain) + 0.005381 two linked disacharide tetrapeptide murein units (uncrosslinked, middle of chain) + 0.005448 two disacharide linked murein units, tetrapeptide corsslinked tetrapeptide (A2pm->D-ala) (middle of chain) + 0.000673 three disacharide linked murein units (tetrapeptide crosslinked tetrapeptide (A2pm->D-ala) & tetrapeptide corsslinked tetrapeptide (A2pm->D-ala)) (middle of chain) → 59.81 ADP + 58.8062 Phosphate + 0.7498 PPi + 59.81 H+ + Biomass  (cytosol)

10. Acetamide amidohydrolase (rxn00231), EC 3.5.1.4
   H2O + Acetamide → NH3 + Acetate  (cytosol)

11. Acetyl-CoA:glycine C-acetyltransferase (rxn00273), EC 2.3.1.29
   CoA + 2-Amino-acetoacetate → Acetyl-CoA + Glycine  (cytosol)

12. Acetyl-CoA:maltose O-acetyltransferase (rxn01133), EC 2.3.1.79
   Acetyl-CoA + Maltose → CoA + Acetyl-maltose  (cytosol)

13. Acetyl-CoA:kanamycin-B N6'-acetyltransferase (rxn01379), EC 2.3.1.82
   Acetyl-CoA + Bekanamycin → CoA + H+ + N6'-Acetylkanamycin-B  (cytosol)

14. Acetyl-CoA:chloramphenicol O3-acetyltransferase (rxn02199), EC 2.3.1.28
   Acetyl-CoA + Chloramphenicol → CoA + Chloramphenicol 3-acetate  (cytosol)

15. KAS8 (rxn05291), EC 2.3.1.41
   14 NADPH + Acetyl-CoA + 20 H+ + 7 Malonyl-CoA → 6 H2O + 14 NADP + 8 CoA + 7 CO2 + Palmitate  (cytosol)

16. b-ketoacyl synthetase (n-C14:0) (rxn05744), EC 2.3.1.41
   12 NADPH + Acetyl-CoA + 17 H+ + 6 Malonyl-CoA → 5 H2O + 12 NADP + 7 CoA + 6 CO2 + Myristic acid  (cytosol)

17. Acyl-CoA:beta-D-galactoside 6-acetyltransferase (rxn06190), EC 2.3.1.18
   Acetyl-CoA + beta-D-Galactoside → CoA + 6-Acetyl-beta-D-galactoside  (cytosol)

18. Acetyl-CoA:heparan-alpha-D-glucosaminide N-acetyltransferase (rxn06699), EC 2.3.1.78
   Acetyl-CoA + Heparan sulfate alpha-D-glucosaminide ⇌ CoA + Heparan sulfate N-acetyl-alpha-D-glucosaminide  (cytosol)

19. D-glucose O-acetyltransferase (rxn08607), EC 2.3.1.79
   Acetyl-CoA + D-Glucose → CoA + 6-Acetyl-D-glucose  (cytosol)

20. b-ketoacyl synthetase (n-C18:0) (rxn10029), EC 2.3.1.41
   16 NADPH + Acetyl-CoA + 23 H+ + 8 Malonyl-CoA → 7 H2O + 16 NADP + 9 CoA + 8 CO2 + ocdca  (cytosol)

21. fatty-acid-CoA ligase (octadecanoate transport via vectoral Co-A coupling) (rxn08454), EC 6.2.1.3
   ATP + CoA + H+ + ocdca → PPi + AMP + strcoa  (cytosol)

22. stearoyl-1-acylglycerol-3-phosphate O-acyltransferase (rxn10213), EC 2.3.1.51
   strcoa + 1-octadecanoyl-sn-glycerol 3-phosphate → CoA + 1,2-dioctadecanoyl-sn-glycerol 3-phosphate  (cytosol)

23. CDP-diacylglycerol synthetase (n-C18:0) (rxn08311), EC 2.7.7.41
   CTP + 1,2-dioctadecanoyl-sn-glycerol 3-phosphate ⇌ PPi + CDP-1,2-dioctadecanoylglycerol  (cytosol)

24. Phosphatidylglycerol synthase (n-C18:0) (rxn09113), EC 2.7.8.5
   Glycerol-3-phosphate + CDP-1,2-dioctadecanoylglycerol ⇌ CMP + Phosphatidylglycerophosphate dioctadecanoyl  (cytosol)

25. phosphatidylglycerol phosphate phosphatase (n-C18:0) (rxn09106), EC 3.1.3.27
   H2O + Phosphatidylglycerophosphate dioctadecanoyl → Phosphate + H+ + Phosphatidylglycerol dioctadecanoyl  (cytosol)

26. Phosphatidylserine syntase (n-C18:0) (rxn09210), EC 2.7.8.8
   L-Serine + CDP-1,2-dioctadecanoylglycerol → CMP + H+ + phosphatidylserine dioctadecanoyl  (cytosol)

27. Phosphatidylserine decarboxylase (n-C18:0) (rxn09202), EC 4.1.1.65
   2 H+ + phosphatidylserine dioctadecanoyl ⇌ CO2 + phosphatidylethanolamine dioctadecanoyl  (cytosol)

28. b-ketoacyl synthetase (n-C18:1) (rxn10030), EC 2.3.1.41
   15 NADPH + Acetyl-CoA + 22 H+ + 8 Malonyl-CoA → 7 H2O + 15 NADP + 9 CoA + 8 CO2 + octadecenoate  (cytosol)

29. fatty-acid-CoA ligase (octadecenoate transport via vectoral Co-A coupling) (rxn08455), EC 6.2.1.3
   ATP + CoA + H+ + octadecenoate → PPi + AMP + Octadecenoyl-CoA  (cytosol)

30. b-ketoacyl synthetase (n-C16:1) (rxn10036), EC 2.3.1.41
   13 NADPH + Acetyl-CoA + 19 H+ + 7 Malonyl-CoA → 6 H2O + 13 NADP + 8 CoA + 7 CO2 + hexadecenoate  (cytosol)

31. fatty-acid-CoA ligase (hexadecenoate transport via vectoral Co-A coupling) (rxn08453), EC 6.2.1.3
   ATP + CoA + H+ + hexadecenoate → PPi + AMP + Hexadecenoyl-CoA  (cytosol)

32. Glycodeoxycholate amidohydrolase (rxn03094), EC 3.5.1.24
   H2O + Glycodeoxycholate ⇌ Glycine + Deoxycholate  (cytosol)

33. glycine-cleavage complex (lipoamide), mitochondrial (rxn09499), EC 1.4.4.2
   Glycine + H+ + Lipoamide ⇌ CO2 + S-aminomethyldihydrolipoamide  (cytosol)

34. glycine-cleavage system (lipoamide) irreversible, mitochondrial (rxn09498), EC 2.1.2.10
   Tetrahydrofolate + S-aminomethyldihydrolipoamide ⇌ NH3 + 5-10-Methylenetetrahydrofolate + Dihydrolipoamide  (cytosol)

35. TMDSf (rxn11007), EC 2.1.1.45
   5-10-Methylenetetrahydrofolate + dUMP + FMNH2 ⇌ FMN + Tetrahydrofolate + dTMP  (cytosol)

36. PDH2 (rxn10951), EC 1.2.7.1
   CoA + Pyruvate + FMN + H+ → CO2 + Acetyl-CoA + FMNH2  (cytosol)

37. 5,6,7,8-Tetrahydrofolate:NAD+ oxidoreductase (rxn00685), EC 1.5.1.3
   NAD + Tetrahydrofolate → NADH + 3 H+ + Folate  (cytosol)

38. 5,6,7,8-Tetrahydrofolate:NADP+ oxidoreductase (rxn00687), EC 1.5.1.3
   NADP + Tetrahydrofolate → NADPH + 3 H+ + Folate  (cytosol)

39. Dihydrolipoamide:NAD+ oxidoreductase (rxn01241), EC 1.8.1.4
   NAD + Dihydrolipoamide ⇌ NADH + H+ + Lipoamide  (cytosol)

40. 3-methyl-2-oxobutanoate:[dihydrolipoyllysine-residue (rxn01244), EC 1.2.4.4
   H+ + 3-Methyl-2-oxobutanoate + Lipoamide → CO2 + S-(2-Methylpropionyl)-dihydrolipoamide  (cytosol)

41. 4-methyl-2-oxopentanoate:[dihydrolipoyllysine-residue (rxn01245), EC 1.2.4.4
   H+ + 4MOP + Lipoamide → CO2 + S-(3-Methylbutanoyl)-dihydrolipoamide  (cytosol)

42. (S)-3-Methyl-2-oxopentanoate:[dihydrolipoyllysine-residue (rxn02950), EC 1.2.4.4
   H+ + Lipoamide + 3MOP → CO2 + S-(2-Methylbutanoyl)-dihydrolipoamide  (cytosol)

43. 4-methyl-2-oxopentanoate:[dihydrolipoyllysine-residue (rxn06031), EC 1.2.4.4
   H+ + 4MOP + Lipoamide → CO2 + S-(3-Methylbutanoyl)-dihydrolipoamide-E  (cytosol)

44. (S)-3-Methyl-2-oxopentanoate:[dihydrolipoyllysine-residue (rxn06621), EC 1.2.4.4
   H+ + Lipoamide + 3MOP → CO2 + S-(2-Methylbutanoyl)-dihydrolipoamide-E  (cytosol)

45. Taurodeoxycholate amidohydrolase (rxn03095), EC 3.5.1.24
   H2O + Taurodeoxycholate ⇌ Taurine + Deoxycholate  (cytosol)

46. ATP:D-fructose 6-phosphotransferase (rxn00547), EC 2.7.1.1, 2.7.1.4
   ATP + D-Fructose → ADP + D-fructose-6-phosphate  (cytosol)

47. Pyrophosphate:D-fructose-6-phosphate 1-phosphotransferase (rxn00551), EC 2.7.1.90
   PPi + D-fructose-6-phosphate → Phosphate + H+ + D-fructose-1,6-bisphosphate  (cytosol)

48. CTP:D-fructose-6-phosphate 1-phosphotransferase (rxn00554), EC 2.7.1.11
   CTP + D-fructose-6-phosphate → CDP + D-fructose-1,6-bisphosphate  (cytosol)

49. CTP:pyruvate O2-phosphotransferase (rxn00411), EC 2.7.1.40
   Phosphoenolpyruvate + CDP → Pyruvate + CTP  (cytosol)

50. Cystathionine L-homocysteine-lyase (deaminating) (rxn00950), EC 4.4.1.8
   H2O + Cystathionine ⇌ NH3 + Pyruvate + Homocysteine  (cytosol)

51. 2-Acetolactate pyruvate-lyase (carboxylating) (rxn02185), EC 2.2.1.6
   TPP + ALCTT ⇌ Pyruvate + 2-Hydroxyethyl-ThPP  (cytosol)

52. (2S)-2-{[1-(R)-carboxyethyl]amino}pentanoate dehydrogenase (NAD+, (rxn02650), EC 1.5.1.28
   NADH + Pyruvate + H+ + L-Norvaline → H2O + NAD + (2S)-2-{[1-(R)-Carboxyethyl]amino}pentanoate  (cytosol)

53. rxn05938, EC 1.2.7.1
   CoA + Pyruvate + Oxidizedferredoxin → CO2 + Acetyl-CoA + H+ + Reducedferredoxin  (cytosol)

54. Ferredoxin:NADP+ oxidoreductase (rxn05937), EC 1.18.1.2
   NADP + H+ + Reducedferredoxin ⇌ NADPH + Oxidizedferredoxin  (cytosol)

55. 2-oxoglutarate synthase (rev) (rxn05939), EC 1.2.7.3
   CO2 + H+ + Succinyl-CoA + Reducedferredoxin ⇌ CoA + 2-Oxoglutarate + Oxidizedferredoxin  (cytosol)

56. 4-Hydroxy-L-glutamate:2-oxoglutarate aminotransferase (rxn02339), EC 2.6.1.23, 2.6.1.1
   2-Oxoglutarate + 4-Hydroxy-L-glutamate ⇌ L-Glutamate + 4-Hydroxy-2-oxoglutarate  (cytosol)

57. 10-Formyltetrahydrofolate:L-glutamate ligase (ADP-forming) (rxn01210), EC 6.3.2.12, 6.3.2.17
   ATP + L-Glutamate + 10-Formyltetrahydrofolate → ADP + Phosphate + H+ + 10-Formyl-THF-L-glutamate  (cytosol)

58. 10-Formyltetrahydrofolyl L-glutamate:L-glutamate gamma-ligase (rxn06882), EC 6.3.2.17
   ATP + L-Glutamate + 10-Formyl-THF-L-glutamate → ADP + Phosphate + H+ + 10-Formyl-THF-polyglutamate  (cytosol)

59. 2-oxobutanoate:ferredoxin 2-oxidoreductase (CoA-propionylating) (rxn05940), EC 1.2.7.1, 1.2.7.2
   CoA + 2-Oxobutyrate + Oxidizedferredoxin ⇌ CO2 + H+ + Propionyl-CoA + Reducedferredoxin  (cytosol)

60. 3-(indol-3-yl)pyruvate:ferredoxin oxidoreductase (rxn07193), EC 1.2.7.8
   CO2 + H+ + S-2-(Indol-3-yl)acetyl-CoA + Reducedferredoxin → CoA + Indolepyruvate + Oxidizedferredoxin  (cytosol)

61. Phosphoenolpyruvate:protein-L-histidine N-pros-phosphotransferase (rxn06200), EC 2.7.3.9
   Pyruvate + H+ + Protein N-pros-phosphohistidine → Phosphoenolpyruvate + Protein histidine  (cytosol)

62. UTP:pyruvate O2-phosphotransferase (rxn00460), EC 2.7.1.40
   UDP + Phosphoenolpyruvate → Pyruvate + UTP  (cytosol)

63. Hypothetical enzyme (rxn13147)
   H2O + Pyruvate + Glyceraldehyde3-phosphate → Phosphate + CO2 + 1-Deoxy-D-xylulose  (cytosol)

64. thiazole synthesis from xylulose (rxn10816)
   L-Tyrosine + L-Cysteine + 1-Deoxy-D-xylulose → H2O + CO2 + NH3 + Pyruvate + 2 H+ + 4-Methyl-5--2-hydroxyethyl-thiazole + 4-Hydroxy-benzylalcohol  (cytosol)

65. rxn90004, EC 2.7.1.40
   Pyruvate + dCTP ⇌ Phosphoenolpyruvate + dCDP  (cytosol)

66. ITP:pyruvate O2-phosphotransferase (rxn00517), EC 2.7.1.40
   Phosphoenolpyruvate + IDP → Pyruvate + ITP  (cytosol)

67. rxn90005, EC 2.7.1.40
   Pyruvate + TTP ⇌ Phosphoenolpyruvate + dTDP  (cytosol)

68. ITP:D-fructose-6-phosphate 1-phosphotransferase (rxn00557), EC 2.7.1.11
   ITP + D-fructose-6-phosphate → IDP + D-fructose-1,6-bisphosphate  (cytosol)

69. adentylate kinase (ITP) (rxn08067), EC 2.7.4.3
   AMP + ITP ⇌ ADP + IDP  (cytosol)

70. ITP:Sedoheptulose 7-phosphate 1-phosphotransferase (rxn01348), EC 2.7.1.11
   ITP + Sedoheptulose7-phosphate → IDP + Sedoheptulose 1,7-bisphosphate  (cytosol)

71. 4-hydroxy-benzyl-alcohol dehydrogenase (rxn12239)
   NAD + 4-Hydroxy-benzylalcohol ⇌ NADH + H+ + p-Hydroxybenzaldehyde  (cytosol)

72. UTP:D-fructose-6-phosphate 1-phosphotransferase (rxn00556), EC 2.7.1.11
   UTP + D-fructose-6-phosphate → UDP + D-fructose-1,6-bisphosphate  (cytosol)

73. UTP:Sedoheptulose 7-phosphate 1-phosphotransferase (rxn01347), EC 2.7.1.11
   UTP + Sedoheptulose7-phosphate → UDP + Sedoheptulose 1,7-bisphosphate  (cytosol)

74. (S)-2-Aceto-2-hydroxybutanoate pyruvate-lyase (carboxylating) (rxn03194), EC 2.2.1.6
   2-Oxobutyrate + 2-Hydroxyethyl-ThPP → TPP + 2-Aceto-2-hydroxybutanoate  (cytosol)

75. D-xylulose-5-phosphate:thiamin diphosphate (rxn04676), EC 2.2.1.1, 2.2.1.3
   TPP + D-Xylulose5-phosphate ⇌ Glyceraldehyde3-phosphate + 2-(1,2-Dihydroxyethyl)-TPP  (cytosol)

76. D-Sedoheptulose-7-phosphate:thiamin diphosphate (rxn04678), EC 2.2.1.1
   TPP + Sedoheptulose7-phosphate ⇌ ribose-5-phosphate + 2-(1,2-Dihydroxyethyl)-TPP  (cytosol)

77. CTP:Sedoheptulose 7-phosphate 1-phosphotransferase (rxn01346), EC 2.7.1.11
   CTP + Sedoheptulose7-phosphate → CDP + Sedoheptulose 1,7-bisphosphate  (cytosol)

78. CDP-diacylglycerol synthetase (n-C12:0) (rxn08306), EC 2.7.7.41
   CTP + 1,2-didodecanoyl-sn-glycerol 3-phosphate ⇌ PPi + CDP-1,2-didodecanoylglycerol  (cytosol)

79. Phosphatidylglycerol synthase (n-C12:0) (rxn09108), EC 2.7.8.5
   Glycerol-3-phosphate + CDP-1,2-didodecanoylglycerol ⇌ CMP + Phosphatidylglycerophosphate didodecanoyl  (cytosol)

80. phosphatidylglycerol phosphate phosphatase (n-C14:0) (rxn09101), EC 3.1.3.27
   H2O + Phosphatidylglycerophosphate didodecanoyl → Phosphate + H+ + Phosphatidylglycerol didodecanoyl  (cytosol)

81. Phosphatidylserine syntase (n-C12:0) (rxn09205), EC 2.7.8.8
   L-Serine + CDP-1,2-didodecanoylglycerol → CMP + H+ + phosphatidylserine didodecanoyl  (cytosol)

82. Phosphatidylserine decarboxylase (n-C12:0) (rxn09197), EC 4.1.1.65
   2 H+ + phosphatidylserine didodecanoyl ⇌ CO2 + phosphatidylethanolamine didodecanoyl  (cytosol)

83. CDP-diacylglycerol synthetase (n-C14:0) (rxn08307), EC 2.7.7.41
   CTP + 1,2-ditetradecanoyl-sn-glycerol 3-phosphate ⇌ PPi + CDP-1,2-ditetradecanoylglycerol  (cytosol)

84. Phosphatidylglycerol synthase (n-C14:0) (rxn09109), EC 2.7.8.5
   Glycerol-3-phosphate + CDP-1,2-ditetradecanoylglycerol ⇌ CMP + Phosphatidylglycerophosphate ditetradecanoyl  (cytosol)

85. phosphatidylglycerol phosphate phosphatase (n-C14:0) (rxn09102), EC 3.1.3.27
   H2O + Phosphatidylglycerophosphate ditetradecanoyl → Phosphate + H+ + Phosphatidylglycerol ditetradecanoyl  (cytosol)

86. Phosphatidylserine syntase (n-C14:0) (rxn09206), EC 2.7.8.8
   L-Serine + CDP-1,2-ditetradecanoylglycerol → CMP + H+ + phosphatidylserine ditetradecanoyl  (cytosol)

87. Phosphatidylserine decarboxylase (n-C14:0) (rxn09198), EC 4.1.1.65
   2 H+ + phosphatidylserine ditetradecanoyl ⇌ CO2 + phosphatidylethanolamine ditetradecanoyl  (cytosol)

88. CDP-diacylglycerol synthetase (n-C14:1) (rxn08308), EC 2.7.7.41
   CTP + 1,2-ditetradec-7-enoyl-sn-glycerol 3-phosphate ⇌ PPi + CDP-1,2-ditetradec-7-enoylglycerol  (cytosol)

89. Phosphatidylglycerol synthase (n-C14:1) (rxn09110), EC 2.7.8.5
   Glycerol-3-phosphate + CDP-1,2-ditetradec-7-enoylglycerol ⇌ CMP + Phosphatidylglycerophosphate ditetradec-7-enoyl  (cytosol)

90. phosphatidylglycerol phosphate phosphatase (n-C14:1) (rxn09103), EC 3.1.3.27
   H2O + Phosphatidylglycerophosphate ditetradec-7-enoyl → Phosphate + H+ + Phosphatidylglycerol ditetradec-7-enoyl  (cytosol)

91. Phosphatidylserine syntase (n-C14:1) (rxn09207), EC 2.7.8.8
   L-Serine + CDP-1,2-ditetradec-7-enoylglycerol → CMP + H+ + phosphatidylserine ditetradec-7-enoyl  (cytosol)

92. Phosphatidylserine decarboxylase (n-C14:1) (rxn09199), EC 4.1.1.65
   2 H+ + phosphatidylserine ditetradec-7-enoyl ⇌ CO2 + phosphatidylethanolamine ditetradec-7-enoyl  (cytosol)

93. CDP-diacylglycerol synthetase (n-C16:0) (rxn08309), EC 2.7.7.41
   CTP + 1,2-dihexadecanoyl-sn-glycerol 3-phosphate ⇌ PPi + CDP-1,2-dihexadecanoylglycerol  (cytosol)

94. Phosphatidylglycerol synthase (n-C16:0) (rxn09111), EC 2.7.8.5
   Glycerol-3-phosphate + CDP-1,2-dihexadecanoylglycerol → CMP + Phosphatidylglycerophosphate dihexadecanoyl  (cytosol)

95. phosphatidylglycerol phosphate phosphatase (n-C16:0) (rxn09104), EC 3.1.3.27
   H2O + Phosphatidylglycerophosphate dihexadecanoyl → Phosphate + H+ + Phosphatidylglycerol dihexadecanoyl  (cytosol)

96. Phosphatidylserine syntase (n-C16:0) (rxn09208), EC 2.7.8.8
   L-Serine + CDP-1,2-dihexadecanoylglycerol → CMP + H+ + phosphatidylserine dihexadecanoyl  (cytosol)

97. Phosphatidylserine decarboxylase (n-C16:0) (rxn09200), EC 4.1.1.65
   2 H+ + phosphatidylserine dihexadecanoyl ⇌ CO2 + phosphatidylethanolamine dihexadecanoyl  (cytosol)

98. CDP-diacylglycerol synthetase (n-C16:1) (rxn08310), EC 2.7.7.41
   CTP + 1,2-dihexadec-9-enoyl-sn-glycerol 3-phosphate ⇌ PPi + CDP-1,2-dihexadec-9-enoylglycerol  (cytosol)

99. Phosphatidylglycerol synthase (n-C16:1) (rxn09112), EC 2.7.8.5
   Glycerol-3-phosphate + CDP-1,2-dihexadec-9-enoylglycerol ⇌ CMP + Phosphatidylglycerophosphate dihexadec-9-enoyl  (cytosol)

100. phosphatidylglycerol phosphate phosphatase (n-C16:1) (rxn09105), EC 3.1.3.27
   H2O + Phosphatidylglycerophosphate dihexadec-9-enoyl → Phosphate + H+ + Phosphatidylglycerol dihexadec-9-enoyl  (cytosol)

101. Phosphatidylserine syntase (n-C16:1) (rxn09209), EC 2.7.8.8
   L-Serine + CDP-1,2-dihexadec-9-enoylglycerol → CMP + H+ + phosphatidylserine dihexadec-9-enoyl  (cytosol)

102. Phosphatidylserine decarboxylase (n-C16:1) (rxn09201), EC 4.1.1.65
   2 H+ + phosphatidylserine dihexadec-9-enoyl ⇌ CO2 + phosphatidylethanolamine dihexadec-9enoyl  (cytosol)

103. CDP-diacylglycerol synthetase (n-C18:1) (rxn08312), EC 2.7.7.41
   CTP + 1,2-dioctadec-11-enoyl-sn-glycerol 3-phosphate ⇌ PPi + CDP-1,2-dioctadec-11-enoylglycerol  (cytosol)

104. Phosphatidylglycerol synthase (n-C18:1) (rxn09114), EC 2.7.8.5
   Glycerol-3-phosphate + CDP-1,2-dioctadec-11-enoylglycerol ⇌ CMP + Phosphatidylglycerophosphate dioctadec-11-enoyl  (cytosol)

105. phosphatidylglycerol phosphate phosphatase (n-C18:1) (rxn09107), EC 3.1.3.27
   H2O + Phosphatidylglycerophosphate dioctadec-11-enoyl → Phosphate + H+ + Phosphatidylglycerol dioctadec-11-enoyl  (cytosol)

106. Phosphatidylserine syntase (n-C18:1) (rxn09211), EC 2.7.8.8
   L-Serine + CDP-1,2-dioctadec-11-enoylglycerol → CMP + H+ + phosphatidylserine dioctadec-11-enoyl  (cytosol)

107. Phosphatidylserine decarboxylase (n-C18:1) (rxn09203), EC 4.1.1.65
   2 H+ + phosphatidylserine dioctadec-11-enoyl ⇌ CO2 + phosphatidylethanolamine dioctadec-11-enoyl  (cytosol)

108. ribonucleoside-triphosphate reductase (CTP) (flavodoxin) (rxn09237)
   CTP + flavodoxin (reduced) ⇌ H2O + dCTP + flavodoxin (oxidized)  (cytosol)

109. flavodoxin reductase (NADPH) (rxn08519), EC 1.18.1.2
   NADPH + H+ + flavodoxin (oxidized) ⇌ NADP + flavodoxin (reduced)  (cytosol)

110. ribonucleoside-triphosphate reductase (ATP) (flavodoxin) (rxn09235)
   ATP + flavodoxin (reduced) ⇌ H2O + dATP + flavodoxin (oxidized)  (cytosol)

111. rxn90003, EC 2.7.2.3
   H+ + dATP + 3-Phosphoglycerate ⇌ dADP + 1,3-Bisphospho-D-glycerate  (cytosol)

112. rxn90002, EC 2.7.2.3
   H+ + 3-Phosphoglycerate + dGTP ⇌ 1,3-Bisphospho-D-glycerate + dGDP  (cytosol)

113. mevalonate kinase (ctp) (rxn09616), EC 2.7.1.36
   CTP + Mevalonic acid → CDP + 5-phosphomevalonate  (cytosol)

114. phosphopantothenate-cysteine ligase (rxn10003), EC 6.3.2.5
   CTP + L-Cysteine + 4-phosphopantothenate → Phosphate + H+ + CDP + (R)-4'-Phosphopantothenoyl-L-cysteine  (cytosol)

115. isoheptadecanoyl-phosphatidate cytidylyltransferase (rxn10220), EC 2.7.7.41
   CTP + 1,2-diisoheptadecanoyl-sn-glycerol 3-phosphate ⇌ PPi + CDP-1,2-diisoheptadecanoylglycerol  (cytosol)

116. isoheptadecanoyl-CDPdiacylglycerol-serine O-phosphatidyltransferase (rxn10226), EC 2.7.8.8
   L-Serine + CDP-1,2-diisoheptadecanoylglycerol → CMP + H+ + Diisoheptadecanoylphosphatidylserine  (cytosol)

117. isoheptadecanoyl-CDPdiacylglycerol:sn-glycerol-3-phosphate 3-phosphatidyltransferase (rxn10259), EC 2.7.8.5
   Glycerol-3-phosphate + CDP-1,2-diisoheptadecanoylglycerol → CMP + Diisoheptadecanoylphosphatidylglycerophosphate  (cytosol)

118. isoheptadecanoyl-Phosphatidylglycerophosphate phosphohydrolase (rxn10265), EC 3.1.3.27
   H2O + Diisoheptadecanoylphosphatidylglycerophosphate → Phosphate + H+ + Diisoheptadecanoylphosphatidylglycerol  (cytosol)

119. anteisoheptadecanoyl-phosphatidate cytidylyltransferase (rxn10221), EC 2.7.7.41
   CTP + 1,2-dianteisoheptadecanoyl-sn-glycerol 3-phosphate ⇌ PPi + CDP-1,2-dianteisoheptadecanoylglycerol  (cytosol)

120. anteisoheptadecanoyl-CDPdiacylglycerol-serine O-phosphatidyltransferase (rxn10227), EC 2.7.8.8
   L-Serine + CDP-1,2-dianteisoheptadecanoylglycerol → CMP + H+ + Dianteisoheptadecanoylphosphatidylserine  (cytosol)

121. anteisoheptadecanoyl-CDPdiacylglycerol:sn-glycerol-3-phosphate 3-phosphatidyltransferase (rxn10260), EC 2.7.8.5
   Glycerol-3-phosphate + CDP-1,2-dianteisoheptadecanoylglycerol → CMP + Dianteisoheptadecanoylphosphatidylglycerophosphate  (cytosol)

122. anteisoheptadecanoyl-Phosphatidylglycerophosphate phosphohydrolase (rxn10266), EC 3.1.3.27
   H2O + Dianteisoheptadecanoylphosphatidylglycerophosphate → Phosphate + H+ + Dianteisoheptadecanoylphosphatidylglycerol  (cytosol)

123. isotetradecanoyl-phosphatidate cytidylyltransferase (rxn10222), EC 2.7.7.41
   CTP + 1,2-diisotetradecanoyl-sn-glycerol 3-phosphate ⇌ PPi + CDP-1,2-diisotetradecanoylglycerol  (cytosol)

124. isotetradecanoyl-CDPdiacylglycerol-serine O-phosphatidyltransferase (rxn10228), EC 2.7.8.8
   L-Serine + CDP-1,2-diisotetradecanoylglycerol → CMP + H+ + Diisotetradecanoylphosphatidylserine  (cytosol)

125. isotetradecanoyl-CDPdiacylglycerol:sn-glycerol-3-phosphate 3-phosphatidyltransferase (rxn10261), EC 2.7.8.5
   Glycerol-3-phosphate + CDP-1,2-diisotetradecanoylglycerol → CMP + Diisotetradecanoylphosphatidylglycerophosphate  (cytosol)

126. isotetradecanoyl-Phosphatidylglycerophosphate phosphohydrolase (rxn10267), EC 3.1.3.27
   H2O + Diisotetradecanoylphosphatidylglycerophosphate → Phosphate + H+ + Diisotetradecanoylphosphatidylglycerol  (cytosol)

127. isopentadecanoyl-phosphatidate cytidylyltransferase (rxn10223), EC 2.7.7.41
   CTP + 1,2-diisopentadecanoyl-sn-glycerol 3-phosphate ⇌ PPi + CDP-1,2-diisopentadecanoylglycerol  (cytosol)

128. isopentadecanoyl-CDPdiacylglycerol-serine O-phosphatidyltransferase (rxn10229), EC 2.7.8.8
   L-Serine + CDP-1,2-diisopentadecanoylglycerol → CMP + H+ + Diisopentadecanoylphosphatidylserine  (cytosol)

129. isopentadecanoyl-CDPdiacylglycerol:sn-glycerol-3-phosphate 3-phosphatidyltransferase (rxn10262), EC 2.7.8.5
   Glycerol-3-phosphate + CDP-1,2-diisopentadecanoylglycerol → CMP + Diisopentadecanoylphosphatidylglycerophosphate  (cytosol)

130. isopentadecanoyl-Phosphatidylglycerophosphate phosphohydrolase (rxn10268), EC 3.1.3.27
   H2O + Diisopentadecanoylphosphatidylglycerophosphate → Phosphate + H+ + Diisopentadecanoylphosphatidylglycerol  (cytosol)

131. anteisopentadecanoyl-phosphatidate cytidylyltransferase (rxn10224), EC 2.7.7.41
   CTP + 1,2-dianteisopentadecanoyl-sn-glycerol 3-phosphate ⇌ PPi + CDP-1,2-dianteisopentadecanoylglycerol  (cytosol)

132. anteisopentadecanoyl-CDPdiacylglycerol-serine O-phosphatidyltransferase (rxn10230), EC 2.7.8.8
   L-Serine + CDP-1,2-dianteisopentadecanoylglycerol → CMP + H+ + Dianteisopentadecanoylphosphatidylserine  (cytosol)

133. anteisopentadecanoyl-CDPdiacylglycerol:sn-glycerol-3-phosphate 3-phosphatidyltransferase (rxn10263), EC 2.7.8.5
   Glycerol-3-phosphate + CDP-1,2-dianteisopentadecanoylglycerol → CMP + Dianteisopentadecanoylphosphatidylglycerophosphate  (cytosol)

134. anteisopentadecanoyl-Phosphatidylglycerophosphate phosphohydrolase (rxn10269), EC 3.1.3.27
   H2O + Dianteisopentadecanoylphosphatidylglycerophosphate → Phosphate + H+ + Dianteisopentadecanoylphosphatidylglycerol  (cytosol)

135. isohexadecanoyl-phosphatidate cytidylyltransferase (rxn10225), EC 2.7.7.41
   CTP + 1,2-diisohexadecanoyl-sn-glycerol 3-phosphate ⇌ PPi + CDP-1,2-diisohexadecanoylglycerol  (cytosol)

136. isohexadecanoyl-CDPdiacylglycerol-serine O-phosphatidyltransferase (rxn10231), EC 2.7.8.8
   L-Serine + CDP-1,2-diisohexadecanoylglycerol → CMP + H+ + Diisohexadecanoylphosphatidylserine  (cytosol)

137. isohexadecanoyl-CDPdiacylglycerol:sn-glycerol-3-phosphate 3-phosphatidyltransferase (rxn10264), EC 2.7.8.5
   Glycerol-3-phosphate + CDP-1,2-diisohexadecanoylglycerol → CMP + Diisohexadecanoylphosphatidylglycerophosphate  (cytosol)

138. isohexadecanoyl-Phosphatidylglycerophosphate phosphohydrolase (rxn10270), EC 3.1.3.27
   H2O + Diisohexadecanoylphosphatidylglycerophosphate → Phosphate + H+ + Diisohexadecanoylphosphatidylglycerol  (cytosol)

139. D-Glucose-6-phosphate ketol-isomerase (rxn00558), EC 5.3.1.9
   D-glucose-6-phosphate ⇌ D-fructose-6-phosphate  (cytosol)

140. D-Mannose-6-phosphate ketol-isomerase (rxn00559), EC 5.3.1.8
   D-mannose-6-phosphate ⇌ D-fructose-6-phosphate  (cytosol)

141. trans-1,2-dihydrobenzene-1,2-diol:NADP+ oxidoreductase (rxn00585), EC 1.3.1.20
   NADP + trans-1,2-Dihydrobenzene-1,2-diol → NADPH + H+ + Catechol  (cytosol)

142. Glycerophosphodiester glycerophosphohydrolase (rxn00622), EC 3.1.4.46
   H2O + Glycerophosphodiester → Alcohol + Glycerol-3-phosphate  (cytosol)

143. thiol-containing-reductant:hydroperoxide oxidoreductase (rxn12013), EC 1.11.1.15
   H2O + Alcohol + R-S-S-R → 2 RSH + ROOH  (cytosol)

144. thiol-containing-reductant:hydroperoxide oxidoreductase (rxn07199), EC 1.11.1.15
   2 RSH + ROOH ⇌ H2O + ROH + R-S-S-R  (cytosol)

145. Glycerone phosphate phosphohydrolase (alkaline optimum) (rxn00743), EC 3.1.3.1
   H2O + Glycerone-phosphate → Phosphate + H+ + Glycerone  (cytosol)

146. sn-Glycero-3-phospho-1-inositol glycerophosphohydrolase (rxn00889), EC 3.1.4.44, 3.1.4.46
   H2O + sn-glycero-3-Phospho-1-inositol → Glycerol-3-phosphate + L-Inositol  (cytosol)

147. Phenol sulfate sulfohydrolase (rxn00925), EC 3.1.6.1
   H2O + Arylsulfate → Sulfate + H+ + Phenol  (cytosol)

148. S-(5-deoxy-D-ribos-5-yl)-L-homocysteine homocysteine-lyase (rxn00955), EC 4.4.1.21
   H2O + S-Ribosylhomocysteine → D-Ribose + Homocysteine  (cytosol)

149. Lactose 6-phosphate galactohydrolase (rxn01228), EC 3.2.1.23
   H2O + Lactose-6-phosphate → Phosphate + H+ + LACT  (cytosol)

150. Lactose galactohydrolase (rxn00816), EC 3.2.1.108, 3.2.1.23
   H2O + LACT → D-Glucose + Galactose  (cytosol)

151. Amylomaltase (maltohexaose) (rxn08129), EC 2.4.1.25
   Maltose + Maltohexaose ⇌ D-Glucose + Maltoheptaose  (cytosol)

152. Glucokinase (rxn09502), EC 2.7.1.2
   ATP + D-Glucose → ADP + beta-D-Glucose 6-phosphate  (cytosol)

153. beta-glucosidase (methyl-alpha-D-glucoside) (rxn09978), EC 3.2.1.21
   H2O + alpha-Methyl-D-glucoside ⇌ D-Glucose + Methanol  (cytosol)

154. beta-glucosidase (rxn09979), EC 3.2.1.21
   H2O + beta-Methylglucoside ⇌ D-Glucose + Methanol  (cytosol)

155. Protein-L-glutamate-O4-methyl-ester acylhydrolase (rxn06196), EC 3.1.1.61
   H2O + Protein glutamate methyl ester ⇌ H+ + Methanol + Protein glutamate  (cytosol)

156. S-Adenosyl-L-methionine:protein-L-glutamate O-methyltransferase (rxn06195), EC 2.1.1.80
   S-Adenosyl-L-methionine + Protein glutamate → S-Adenosyl-homocysteine + Protein glutamate methyl ester  (cytosol)

157. aldose-1-epimerase (rxn08582), EC 5.1.3.3
   beta D-Galactose ⇌ Galactose  (cytosol)

158. butanoate:NAD+ delta2-oxidoreductase (rxn01237), EC 1.3.1.31
   NADH + H+ + 2-Butenoate → NAD + Butyrate  (cytosol)

159. N-Acyl-O-acetylneuraminate O-acetylesterase (rxn01321), EC 3.1.1.53
   H2O + N-Acetyl-O-acetylneuraminate → Acetate + H+ + Neu5Ac  (cytosol)

160. Purine nucleoside:orthophosphate ribosyltransferase (rxn01684), EC 2.4.2.1
   Phosphate + H+ + Nebularine ⇌ Purine + Ribose 1-phosphate  (cytosol)

161. Shikimate:NADP+ 5-oxidoreductase (rxn01741), EC 1.1.1.25
   NADPH + H+ + 5-Dehydroshikimate → NADP + Shikimate  (cytosol)

162. Cyclopentanol:NAD+ oxidoreductase (rxn01855), EC 1.1.1.163
   NADH + H+ + Cyclopentanone → NAD + Cyclopentanol  (cytosol)

163. 2-Acyl-sn-glycero-3-phosphocholine acylhydrolase (rxn01982), EC 3.1.1.5
   H2O + 3-Lysolecithin → Carboxylic acid + H+ + Glycerophosphocholine  (cytosol)

164. D-O-Phosphoserine phosphohydrolase (rxn02046), EC 3.1.3.3
   H2O + D-O-Phosphoserine → Phosphate + H+ + D-Serine  (cytosol)

165. dTDPglucose 4-epimerase (rxn02138), EC 5.1.3.2
   dTDPglucose ⇌ dTDP-galactose  (cytosol)

166. 3'-Ribonucleotide phosphohydrolase (rxn02195), EC 3.1.3.6
   H2O + 3'-Ribonucleotide → Phosphate + H+ + Ribonucleoside  (cytosol)

167. Nucleoside-2',3'-cyclic-phosphate 3'-nucleotidohydrolase (rxn02454), EC 3.1.4.16
   H2O + 2',3'-Cyclic nucleotide → Nucleoside 3'-phosphate  (cytosol)

168. Galactosylglycerol galactohydrolase (rxn02581), EC 3.2.1.23
   H2O + Galactosylglycerol → Glycerol + Galactose  (cytosol)

169. (S,S)-Butane-2,3-diol:NAD+ oxidoreductase (rxn02632), EC 1.1.1.76
   NAD + (S,S)-2,3-Butanediol ⇌ NADH + H+ + (S)-Acetoin  (cytosol)

170. L-Glutaminyl-peptide gamma-gluramyltransferase (cyclizing) (rxn02849), EC 2.3.2.5
   H+ + L-Glutaminyl-peptide → NH3 + 5-Oxoprolyl-peptide  (cytosol)

171. N-Acetylmuramoyl-Ala amidohydrolase (rxn02875), EC 3.5.1.28
   H2O + N-Acetylmuramoyl-Ala ⇌ L-Alanine + N-Acetyl-D-muramoate  (cytosol)

172. N-Acetylmuramoyl-Ala amidohydrolase (rxn14346), EC 3.5.1.28
   H2O + N-Acetylmuramoyl-Ala ⇌ L-Alanine + N-Acetylmuramate  (cytosol)

173. 4-Methylumbelliferyl-acetate acylhydrolase (rxn02892), EC 3.1.1.56
   H2O + 4-Methylumbelliferyl acetate → Acetate + H+ + Hymecromone  (cytosol)

174. Trihexosylceramide N-acetylhexosaminohydrolase (rxn02922), EC 3.2.1.52
   H2O + Globoside → N-Acetyl-D-chondrosamine + Trihexosylceramide  (cytosol)

175. 3-Phospho-D-erythronate hydro-lyase (rxn02936), EC 4.2.1.11
   3-Phospho-D-erythronate ⇌ H2O + Phosphoenol-4-deoxy-3-tetrulosonate  (cytosol)

176. Androstan-3alpha,17beta-diol:NAD+ oxidoreductase (rxn03008), EC 1.1.1.53
   NADH + H+ + Androstanolone → NAD + Androstan-3alpha,17beta-diol  (cytosol)

177. 1-(1-Alkenyl)-sn-glycero-3-phosphocholine acylhydrolase (rxn03102), EC 3.1.1.5
   H2O + 1-Alkenylglycerophosphocholine → H+ + Glycerophosphocholine + Alkenate  (cytosol)

178. ATP:L-methione S-adenosyltransferase (rxn03264), EC 2.5.1.6
   H2O + ATP + Selenomethionine ⇌ Phosphate + PPi + Se-Adenosylselenomethionine  (cytosol)

179. dTDP-6-deoxy-L-mannose:NADP+ 4-oxidoreductase (rxn03269), EC 1.1.1.133
   NADPH + H+ + GDP-4-oxo-L-rhamnose → NADP + GDP-L-rhamnose  (cytosol)

180. rxn03282, EC 1.1.1.1
   NAD + 5beta-Cholestane-3alpha,7alpha,26-triol ⇌ NADH + H+ + 3alpha,7alpha-Dihydroxy-5beta-cholestan-26-al  (cytosol)

181. Propanoyl-CoA:acetyl-CoA C-acyltransferase (rxn03288), EC 2.3.1.16
   CoA + 3alpha,7alpha-Dihydroxy-5beta-24-oxocholestanoyl-CoA → Propionyl-CoA + Chenodeoxyglycocholoyl-CoA  (cytosol)

182. Se-Adenosylselenohomocysteine hydrolase (rxn03378), EC 3.3.1.1
   H2O + Se-Adenosylselenohomocysteine ⇌ Adenosine + Selenohomocysteine  (cytosol)

183. Bilirubin beta-diglucuronide glucuronosohydrolase (rxn03387), EC 3.2.1.31
   2 H2O + 4 H+ + Bilirubin-bisglucuronoside → 2 Glucuronate + D-Urobilinogen  (cytosol)

184. Bilirubin beta-diglucuronide glucuronosohydrolase (rxn11641), EC 1.-.-.-, 3.2.1.31
   2 H2O + 6 H+ + Bilirubin-bisglucuronoside + Donor ⇌ 2 Glucuronate + D-Urobilinogen + Oxidized donor  (cytosol)

185. Undecaprenyl-diphospho-N-acetylmuramoyl-(N-acetylglucosamine)- (rxn03409), EC 6.3.1.2
   ATP + NH3 + Undecaprenyl-diphospho-N-acetylmuramoyl--N-acetylglucosamine-L-ala-D-glu-meso-2-6-diaminopimeloyl-D-ala-D-ala → ADP + Phosphate + H+ + Undecaprenyl-diphospho-N-acetylmuramoyl-(N-acetylglucosamine)-L-alanyl-D-glutaminyl-meso-2,6-diaminopimeloyl-D-alanyl-D-alanine  (cytosol)

186. Gal-beta1->3GalNAc-beta1->4Gal-beta1->4Glc-beta1->1'Cer (rxn03462), EC 3.2.1.23
   H2O + GA1 → Galactose + GA2  (cytosol)

187. beta-D-Galactosyl-1,4-beta-D-glucosylceramide (rxn02495), EC 3.2.1.52
   H2O + GA2 → N-Acetyl-D-chondrosamine + LacCer  (cytosol)

188. Acylneuraminyl hydrolase (rxn03465), EC 3.2.1.18
   H2O + GQ1 → Neu5Ac + GT1b  (cytosol)

189. rxn03467, EC 3.2.1.18
   H2O + GT1b → Neu5Ac + GD1b  (cytosol)

190. rxn03548, EC 1.1.1.1
   trans-3-Chloro-2-propene-1-ol → 2 H+ + 3-Chloroallyl aldehyde  (cytosol)

191. rxn03549, EC 1.1.1.1
   cis-3-Chloro-2-propene-1-ol → 2 H+ + 3-Chloroallyl aldehyde  (cytosol)

192. trans-hexaprenyltranstransferase (rxn03891), EC 2.5.1.30
   Isopentenyldiphosphate + all-trans-Hexaprenyl diphosphate → PPi + all-trans-Heptaprenyl diphosphate  (cytosol)

193. rxn12008, EC 2.5.1.-
   Isopentenyldiphosphate + all-trans-Heptaprenyl diphosphate → PPi + Farnesylfarnesylgeraniol  (cytosol)

194. (E)-octaprenyl-diphosphate:isopentenyl-diphosphate (rxn05028), EC 2.5.1.11
   Isopentenyldiphosphate + Farnesylfarnesylgeraniol → PPi + Solanesyl diphosphate  (cytosol)

195. (E)-nonaprenyl-diphosphate:isopentenyl-diphosphatenonaprenyltranstransferase (rxn14012), EC 2.5.1.-
   Isopentenyldiphosphate + Solanesyl diphosphate → PPi + all trans Decaprenyl diphosphate  (cytosol)

196. di-trans,poly-cis-decaprenyl-diphosphate:isopentenyl-diphosphate (rxn05030), EC 2.5.1.31
   Isopentenyldiphosphate + all trans Decaprenyl diphosphate → PPi + Bactoprenyl diphosphate  (cytosol)

197. murein polymerizing transglycosylase 2 (three linked units) (rxn08958)
   Undecaprenyl-diphospho-N-acetylmuramoyl--N-acetylglucosamine-L-ala-D-glu-meso-2-6-diaminopimeloyl-D-ala-D-ala + two linked disacharide pentapeptide murein units (uncrosslinked, middle of chain) ⇌ Bactoprenyl diphosphate + three linked disacharide pentapeptide murein units (uncrosslinked, middle of chain)  (cytosol)

198. murein crosslinking transpeptidase 1A:(A2pm->D-ala) (periplasm) (rxn08889)
   three linked disacharide pentapeptide murein units (uncrosslinked, middle of chain) ⇌ 2 D-Alanine + three disacharide linked murein units (pentapeptide crosslinked tetrapeptide (A2pm->D-ala) tetrapeptide corsslinked tetrapeptide (A2pm->D-ala)) (middle of chain)  (cytosol)

199. murein D,D-carboxypeptidase (murein5px4p) (periplasm) (rxn08890), EC 3.4.16.4
   H2O + two disacharide linked murein units, pentapeptide crosslinked tetrapeptide (A2pm->D-ala) (middle of chain) ⇌ D-Alanine + two disacharide linked murein units, tetrapeptide corsslinked tetrapeptide (A2pm->D-ala) (middle of chain)  (cytosol)

200. murein D,D-carboxypeptidase (murein5px4px4p) (periplasm) (rxn08891), EC 3.4.16.4
   H2O + three disacharide linked murein units (pentapeptide crosslinked tetrapeptide (A2pm->D-ala) tetrapeptide corsslinked tetrapeptide (A2pm->D-ala)) (middle of chain) ⇌ D-Alanine + three disacharide linked murein units (tetrapeptide crosslinked tetrapeptide (A2pm->D-ala) & tetrapeptide corsslinked tetrapeptide (A2pm->D-ala)) (middle of chain)  (cytosol)

201. murein D,D-carboxypeptidase (murein5p5p) (periplasm) (rxn08892), EC 3.4.16.4
   H2O + two linked disacharide pentapeptide murein units (uncrosslinked, middle of chain) ⇌ D-Alanine + two linked disacharide pentapeptide and tetrapeptide murein units (uncrosslinked, middle of chain)  (cytosol)

202. murein D,D-carboxypeptidase (murein5p4p) (periplasm) (rxn08893), EC 3.4.16.4
   H2O + two linked disacharide pentapeptide and tetrapeptide murein units (uncrosslinked, middle of chain) ⇌ D-Alanine + two linked disacharide tetrapeptide murein units (uncrosslinked, middle of chain)  (cytosol)

203. murein D,D-carboxypeptidase (murein5p3p) (periplasm) (rxn08894), EC 3.4.16.4
   H2O + two linked disacharide pentapeptide and tripeptide murein units (uncrosslinked, middle of chain) ⇌ D-Alanine + two linked disacharide tetrapeptide and tripeptide murein units (uncrosslinked, middle of chain)  (cytosol)

204. murein L,D-carboxypeptidase (murein4p3p) (periplasm) (rxn08929), EC 3.4.17.13
   H2O + two linked disacharide tetrapeptide and tripeptide murein units (uncrosslinked, middle of chain) ⇌ D-Alanine + two linked disacharide tripeptide murein units (uncrosslinked, middle of chain)  (cytosol)

205. murein D,D-endopeptidase (murein5px4p) (periplasm) (rxn08897)
   H2O + two disacharide linked murein units, pentapeptide crosslinked tetrapeptide (A2pm->D-ala) (middle of chain) ⇌ two linked disacharide pentapeptide and tetrapeptide murein units (uncrosslinked, middle of chain)  (cytosol)

206. UDPMurAc(oyl-L-Ala-D-gamma-Glu-L-Lys-D-Ala-D-Ala):undecaprenyl- (rxn03902), EC 2.7.8.13
   Undecaprenylphosphate + UDP-N-acetylmuramoyl-L-alanyl-D-glutamyl-L-lysyl-D-alanyl-D-alanine ⇌ UMP + N-acetylmuramoyl-L-alanyl-D-glutamyl-L-lysyl-D-alanyl-D-alanine-diphosphoundecaprenol  (cytosol)

207. UDP-N-acetylglucosamine-N-acetylmuramyl-(pentapeptide)pyrophosphoryl-undecaprenol N-acetylglucosamine transferase (rxn03405), EC 2.4.1.227
   UDP-N-acetylglucosamine + N-acetylmuramoyl-L-alanyl-D-glutamyl-L-lysyl-D-alanyl-D-alanine-diphosphoundecaprenol ⇌ UDP + Undecaprenyl-diphospho-N-acetylmuramoyl-(N-acetylglucosamine)-L-alanyl-D-glutamyl-L-lysyl-D-alanyl-D-alanine  (cytosol)